Organism: Ailuropoda melanoleuca. Proteins placed by automatic annotation (unreviewed entries).

Other members. Genes: RFC2 (A0A7N5K3D0)

Pathway: chlorophyll biosynthesis (porphyrin-containing compound metabolism) in Ailuropoda melanoleuca.
